Chorismate biosynthesis in Campylobacter showae RM3277

Class: Metabolic intermediate biosynthesis. Proteins placed by automatic annotation (unreviewed entries).

Sub-pathway: chorismate from D-erythrose 4-phosphate and phosphoenolpyruvate
Step 2 of 7: 3-dehydroquinate synthase (EC 4.2.3.4). Genes: aroB (CAMSH0001_0456, C6RFF1)
  7-phospho-2-dehydro-3-deoxy-D-arabino-heptonate = 3-dehydroquinate + phosphate [RHEA:21968]
Step 3 of 7: 3-dehydroquinate dehydratase (EC 4.2.1.10). Genes: aroQ (CAMSH0001_2107, C6REL5)
  3-dehydroquinate = 3-dehydroshikimate + H2O [RHEA:21096]
Step 4 of 7: shikimate dehydrogenase (NADP(+)) (EC 1.1.1.25). Genes: aroE (CAMSH0001_2185, C6RFS2)
  shikimate + NADP(+) = 3-dehydroshikimate + NADPH + H(+) [RHEA:17737]
Step 5 of 7: shikimate kinase (EC 2.7.1.71). Genes: aroK (CAMSH0001_1334, C6RII7)
  shikimate + ATP = 3-phosphoshikimate + ADP + H(+) [RHEA:13121]
Step 6 of 7: 3-phosphoshikimate 1-carboxyvinyltransferase (EC 2.5.1.19). Genes: aroA (CAMSH0001_2237, C6RFX4)
  3-phosphoshikimate + phosphoenolpyruvate = 5-O-(1-carboxyvinyl)-3-phosphoshikimate + phosphate [RHEA:21256]
Step 7 of 7: chorismate synthase (EC 4.2.3.5). Genes: aroC (CAMSH0001_1283, C6RDX5)
  5-O-(1-carboxyvinyl)-3-phosphoshikimate = chorismate + phosphate [RHEA:21020]
